Pathway: ABC transporters - Paenibacillus riograndensis
KEGG pathway pri02010
Organism: Paenibacillus riograndensis (Prokaryotes > Bacteria > Bacilli > Paenibacillus)
Projected from a reference pathway through KEGG orthologs, so not all of it need apply to this organism.
Class: Environmental Information Processing > Membrane transport

The ATP-binding cassette (ABC) transporters form one of the largest known protein families, and are widespread in bacteria, archaea, and eukaryotes. They couple ATP hydrolysis to active transport of a wide variety of substrates such as ions, sugars, lipids, sterols, peptides, proteins, and drugs. The structure of a prokaryotic ABC transporter usually consists of three components; typically two integral membrane proteins each having six transmembrane segments, two peripheral proteins that bind and hydrolyze ATP, and a periplasmic (or lipoprotein) substrate-binding protein. Many of the genes for the three components form operons as in fact observed in many bacterial and archaeal genomes. On the other hand, in a typical eukaryotic ABC transporter, the membrane spanning protein and the ATP-binding protein are fused, forming a multi-domain protein with the membrane-spanning domain (MSD) and the nucleotide-binding domain (NBD).

## Interactions and regulation (reference wiring, genes placed by orthology)
- Key: -> activation, -| inhibition, => induced expression, =| repressed expression, --- binding, -+- dissociation, ..> indirect effect, -/- lost interaction, ... state change.
- Sulfate/Thiosulfate is linked to the complex of cysA + cysW/PRIO_1497 [cysW] + cysU/PRIO_1496 [cysU] (relation type not given)
- Orthophosphate is linked to the complex of pstB2/pstB3 + yqgI/PRIO_5482 [pstA] + yqgH/PRIO_5483 [pstC] + pstS/PRIO_5484 [pstS] (relation type not given)
- L-Glutamine is linked to the complex of artM1 + PRIO_0464 [glnP] + PRIO_0463 [glnH] (relation type not given)
- Orthophosphoric monoester is linked to PRIO_3804 [phnC] (relation type not given)
- Teichoic acid is linked to PRIO_6200 [tagH] (relation type not given)
- Alkanesulfonate is linked to the complex of ssuB + PRIO_3904 [ssuC] + PRIO_3905 [ssuA] (relation type not given)
- 4-Amino-5-hydroxymethyl-2-methylpyrimidine/N-Formyl-4-amino-5-aminomethyl-2-methylpyrimidine is linked to the complex of PRIO_3058 [thiZ] + PRIO_3057 [thiX] + PRIO_3056 [thiY] (relation type not given)
- L-Aspartate/L-Glutamate/L-Glutamine is linked to the complex of glnH + glnM/glnP + glnQ3 (relation type not given)
- Hemine is linked to the complex of hrtA + PRIO_3311 [hrtB] (relation type not given)
- Spermidine/Putrescine is linked to the complex of potA5 + PRIO_6465 [potB] + PRIO_6464 [potC] + PRIO_6463 [potD] (relation type not given)
- Molybdate is linked to the complex of PRIO_1210 [modB] + yvgL (relation type not given)
- L-Cystine is linked to the complex of tcyC/PRIO_6016 [tcyC] + tcyB/PRIO_6017 [tcyB] + PRIO_3061 [tcyA]/PRIO_6019 [tcyA] (relation type not given)
- L-Cystine is linked to the complex of tcyN + PRIO_1650 [tcyM] + PRIO_1649 [tcyL] + PRIO_1648 [tcyK] (relation type not given)
- Bacitracin is linked to the complex of bceA1/bceA3 + bceB/PRIO_6602 [bceB] (relation type not given)
- L-Arginine/L-Lysine/L-Histidine is linked to the complex of PRIO_3795 [artP] + PRIO_3794 [artQ] + artM5 (relation type not given)
- Maltose/Maltodextrin is linked to msmX (relation type not given)
- Betaine/Choline/L-Proline is linked to the complex of opuAA + opuAB + PRIO_5713 [proX] (relation type not given)
- Betaine/Choline/L-Proline is linked to the complex of opuCA + opuCB + PRIO_3202 [opuC] (relation type not given)
- Galactose oligosaccharide/Cyclomaltodextrin/Maltodextrin is linked to the complex of msmX + ganQ3/ganQ1 + PRIO_5901 [ganP]/PRIO_2162 [ganP] + PRIO_5902 [cycB]/PRIO_2161 [cycB] (relation type not given)
- L-Valine/L-Leucine/L-Isoleucine is linked to the complex of braG + livG + PRIO_1430 [livM] + PRIO_1429 [livH] + PRIO_1433 [livK] (relation type not given)
- Melibiose/Raffinose/Isomaltotriose is linked to the complex of msmX + yurM group (yurM, PRIO_0401 [msmG], PRIO_0865 [msmG], PRIO_1780 [msmG], PRIO_2286 [msmG], PRIO_4912 [msmG], PRIO_3950 [msmG], PRIO_4715 [msmG], PRIO_1982 [msmG], PRIO_1329 [msmG], PRIO_1343 [msmG], PRIO_3678 [msmG], PRIO_6724 [msmG], PRIO_2024 [msmG], PRIO_2013 [msmG], PRIO_1043 [msmG], PRIO_1912 [msmG]) + yurN group (yurN, PRIO_0400 [msmF], PRIO_0864 [msmF], PRIO_1779 [msmF], PRIO_2287 [msmF], PRIO_4913 [msmF], PRIO_1919 [msmF], PRIO_3951 [msmF], PRIO_4716 [msmF], PRIO_1981 [msmF], PRIO_1330 [msmF], PRIO_1342 [msmF], PRIO_3679 [msmF], PRIO_6725 [msmF], PRIO_2023 [msmF], PRIO_2012 [msmF], PRIO_1044 [msmF], PRIO_1911 [msmF]) + PRIO_0863 [msmE] group (PRIO_0863 [msmE], PRIO_1778 [msmE], PRIO_1381 [msmE], PRIO_2290 [msmE], PRIO_4914 [msmE], PRIO_3680 [msmE], PRIO_0399 [msmE], PRIO_3952 [msmE], PRIO_3953 [msmE], PRIO_6502 [msmE], PRIO_4717 [msmE], PRIO_1980 [msmE], PRIO_1331 [msmE], PRIO_1341 [msmE], PRIO_3023 [msmE], PRIO_6726 [msmE], PRIO_2022 [msmE], PRIO_2002 [msmE], PRIO_2011 [msmE], PRIO_1045 [msmE]) (relation type not given)
- Mannitol/D-Sorbitol is linked to msmX (relation type not given)
- D-Methionine is linked to the complex of metN5 group (metN5, metN3, metN1-1, metN7, metN1-2, PRIO_5799 [metN]) + PRIO_5798 [metI] group (PRIO_5798 [metI], PRIO_0935 [metI], PRIO_5652 [metI], PRIO_1506 [metI], PRIO_6428 [metI], PRIO_4191 [metI]) + metQ group (metQ, PRIO_5797 [metQ], PRIO_1324 [metQ], PRIO_0934 [metQ], PRIO_1503 [metQ], PRIO_6427 [metQ], PRIO_4189 [metQ]) (relation type not given)
- Sucrose/Maltose/alpha,alpha-Trehalose is linked to the complex of PRIO_6488 [aglE] + msmX + PRIO_6486 [aglG] + PRIO_6487 [aglF] (relation type not given)
- Aldotetraouronic acid is linked to the complex of lplC3 group (lplC3, lplC7, lplC9, lplC5, lplC1, PRIO_3350 [lplC], PRIO_4229 [lplC], PRIO_1676 [lplC], PRIO_1708 [lplC], PRIO_2593 [lplC], PRIO_4360 [lplC], PRIO_1793 [lplC], PRIO_2283 [lplC], PRIO_2305 [lplC], PRIO_1006 [lplC], PRIO_5428 [lplC], PRIO_0366 [lplC], PRIO_4818 [lplC], PRIO_4846 [lplC], PRIO_0727 [lplC], PRIO_2635 [lplC], PRIO_0263 [lplC], PRIO_0268 [lplC], PRIO_4973 [lplC], PRIO_5928 [lplC], PRIO_2252 [lplC], PRIO_4862 [lplC], PRIO_0577 [lplC], PRIO_3319 [lplC], PRIO_5009 [lplC], PRIO_5041 [lplC], PRIO_5057 [lplC], PRIO_5811 [lplC], PRIO_1112 [lplC], PRIO_1688 [lplC], PRIO_4809 [lplC], PRIO_5972 [lplC]) + yteP7 group (yteP7, yteP1, lplB3, yteP5, lplB9, lplB5, yteP11, yteP9, yteP15, lplB1, lplB7, PRIO_3349 [lplB], PRIO_1707 [lplB], PRIO_2601 [lplB], PRIO_4361 [lplB], PRIO_2282 [lplB], PRIO_2306 [lplB], PRIO_1005 [lplB], PRIO_5326 [lplB], PRIO_0365 [lplB], PRIO_4810 [lplB], PRIO_4819 [lplB], PRIO_0728 [lplB], PRIO_2634 [lplB], PRIO_0262 [lplB], PRIO_0267 [lplB], PRIO_3283 [lplB], PRIO_4974 [lplB], PRIO_5929 [lplB], PRIO_2251 [lplB], PRIO_4861 [lplB], PRIO_0576 [lplB], PRIO_5008 [lplB], PRIO_5042 [lplB], PRIO_5058 [lplB], PRIO_5812 [lplB], PRIO_1111 [lplB]) + PRIO_3351 [lplA] group (PRIO_3351 [lplA], PRIO_4231 [lplA], PRIO_1677 [lplA], PRIO_1709 [lplA], PRIO_2594 [lplA], PRIO_2603 [lplA], PRIO_4324 [lplA], PRIO_4356 [lplA], PRIO_4359 [lplA], PRIO_1791 [lplA], PRIO_2284 [lplA], PRIO_1004 [lplA], PRIO_5324 [lplA], PRIO_5427 [lplA], PRIO_5430 [lplA], PRIO_0367 [lplA], PRIO_4811 [lplA], PRIO_4817 [lplA], PRIO_4848 [lplA], PRIO_0729 [lplA], PRIO_2633 [lplA], PRIO_2636 [lplA], PRIO_5262 [lplA], PRIO_0264 [lplA], PRIO_0269 [lplA], PRIO_3282 [lplA], PRIO_4975 [lplA], PRIO_5810 [lplA], PRIO_5927 [lplA], PRIO_2250 [lplA], PRIO_4863 [lplA], PRIO_0578 [lplA], PRIO_0598 [lplA], PRIO_5010 [lplA], PRIO_5043 [lplA], PRIO_1108 [lplA], PRIO_2304 [lplA], PRIO_3320 [lplA], PRIO_5056 [lplA], PRIO_1689 [lplA], PRIO_5971 [lplA]) (relation type not given)
- Oligopeptide is linked to the complex of oppF + oppD1/oppD3 + oppC + oppB + oppA (relation type not given)
- Cellobiose is linked to the complex of msmX + PRIO_3021 [cebG]/PRIO_6013 [cebG] + PRIO_3020 [cebF]/PRIO_6014 [cebF] + PRIO_3019 [cebE]/PRIO_6015 [cebE] (relation type not given)
- Chitobiose is linked to the complex of PRIO_5515 [chiG] + PRIO_5516 [chiF] + PRIO_5517 [chiE] (relation type not given)
- alpha-1,5-L-Arabinobiose/alpha-1,5-L-Arabinotriose/alpha-1,5-L-Arabinotetraose is linked to the complex of msmX + araQ + araP + araN (relation type not given)
- Chitobiose is linked to msmX (relation type not given)
- Fe(III)hydroxamate is linked to the complex of PRIO_5761 [fhuD] + PRIO_5760 [fhuB] (relation type not given)
- D-Glucose/D-Mannose is linked to msmX (relation type not given)
- Adenosine/Inosine/Uridine is linked to the complex of yufN/PRIO_5805 [bmpA]/PRIO_1622 [bmpA] + yufQ/PRIO_5802 [nupC]/PRIO_1625 [nupC] + yufO3/yufO1/PRIO_1623 [nupA] + yufP/PRIO_5803 [nupB]/PRIO_1624 [nupB] (relation type not given)
- Zinc cation is linked to the complex of adcC/PRIO_4703 [znuC] + adcB/PRIO_4702 [znuB] + PRIO_4704 [znuA]/PRIO_2500 [znuA] (relation type not given)
- Methyl beta-D-galactoside is linked to the complex of mglA + mglC + PRIO_4400 [mglB] (relation type not given)
- AI-2/D-Ribose/D-Xylose is linked to the complex of PRIO_1964 [rbsA] + PRIO_1965 [rbsC]/PRIO_1967 [rbsC] + PRIO_4401 [rbsB] group (PRIO_4401 [rbsB], PRIO_2970 [rbsB], PRIO_5030 [rbsB], PRIO_1966 [rbsB]) (relation type not given)
- D-Galactofuranose is linked to the complex of ytfQ/PRIO_5022 [ytfQ] + ytfR + PRIO_5024 [ytfT]/PRIO_5023 [ytfT] (relation type not given)
- Cobalt ion is linked to the complex of PRIO_2094 [cbiQ] + cbiM + PRIO_2095 [cbiO] + PRIO_2093 [cbiN] (relation type not given)
- Nickel is linked to the complex of PRIO_2094 [cbiQ] + cbiM + PRIO_2095 [cbiO] (relation type not given)
- Biotin is linked to PRIO_6447 [bioY] (relation type not given)
- Biotin is linked to the complex of PRIO_4953 [ecfT]/PRIO_0617 [ecfT]/PRIO_1126 [ecfT] + ecfA/ecfA2-1/PRIO_6448 [ecfA1] + PRIO_6447 [bioY] + ecfA2-2/PRIO_4952 [ecfA2] (relation type not given)
- sn-Glycerol 3-phosphate is linked to the complex of PRIO_2086 [ugpE] + PRIO_2085 [ugpA] + PRIO_2084 [ugpB] (relation type not given)

## Genes
- sbp (PRIO_0546): Sulfate-binding protein [K23163]
- PRIO_1499: sulfate ABC transporter, periplasmic sulfate-binding protein [K23163]
- cysU (PRIO_0547): Sulfate transport system permease protein CysT [K02046]
- PRIO_1496: sulfate ABC transporter permease [K02046]
- cysW (PRIO_0548): Sulfate transport system permease protein CysW [K02047]
- PRIO_1497: sulfate ABC transporter, inner membrane subunit [K02047]
- cysA (PRIO_1498): Sulfate/thiosulfate import ATP-binding protein CysA [K02045; EC 7.3.2.3]
- PRIO_3905: NMT1/THI5-like protein [K15553]
- PRIO_3904: binding-protein-dependent transport system inner membrane protein [K15554]
- ssuB (PRIO_3903): Aliphatic sulfonates import ATP-binding protein SsuB [K15555; EC 7.6.2.14]
- PRIO_3056: hypothetical protein [K15598]
- PRIO_3057: binding-protein-dependent transport system inner membrane protein [K15599]
- PRIO_3058: ABC transporter ATP-binding protein [K15600]
- yvgL (PRIO_1209): putative ABC transporter substrate-binding lipoprotein YvgL [K02020]
- PRIO_1210: molybdate ABC transporter inner membrane subunit [K02018]
- PRIO_6463: spermidine/putrescine import ABC transporter spermidine/putrescine-binding protein potd [K11069]
- PRIO_6464: spermidine/putrescine transporter permease potC [K11070]
- PRIO_6465: spermidine/putrescine transporter permease [K11071]
- potA5 (PRIO_6466): Spermidine/putrescine import ATP-binding protein PotA [K11072; EC 7.6.2.11]
- PRIO_5713: ABC transporter, substrate-binding protein, QAT family [K02002]
- opuAB (PRIO_5714): glycine betaine transport system permease protein opuAB [K02001]
- opuAA (PRIO_5715): Glycine betaine transport ATP-binding protein OpuAA [K02000; EC 7.6.2.9]
- PRIO_3202: glycine/betaine ABC transporter substrate-binding protein [K05845]
- opuCB (PRIO_3201): Glycine betaine/carnitine/choline transport system permease protein OpuCB [K05846]
- opuCA (PRIO_3200): Glycine betaine/carnitine/choline transport ATP-binding protein OpuCA [K05847; EC 7.6.2.9]
- msmX (PRIO_0147): Maltodextrin import ATP-binding protein MsmX [K10112; EC 7.5.2.-]
- PRIO_5902: ABC transporter substrate-binding protein [K15770]
- PRIO_2161: extracellular solute-binding protein, family 1 [K15770]
- PRIO_5901: binding-protein-dependent transport system inner membrane protein [K15771]
- PRIO_2162: binding-protein-dependent transport systems inner membrane component [K15771]
- ganQ3 (PRIO_5900): putative arabinogalactan oligomer transport system permease protein GanQ [K15772]
- ganQ1 (PRIO_2163): putative arabinogalactan oligomer transport system permease protein GanQ [K15772]
- PRIO_0863: putative secreted protein [K10117]
- PRIO_1778: sugar ABC transporter periplasmic protein [K10117]
- PRIO_1381: extracellular solute-binding protein [K10117]
- PRIO_2290: extracellular solute-binding protein [K10117]
- PRIO_4914: family 1 extracellular solute-binding protein [K10117]
- PRIO_3680: extracellular solute-binding protein, family 1 [K10117]
- PRIO_0399: extracellular solute-binding protein [K10117]
- PRIO_3952: family 1 extracellular solute-binding protein [K10117]
- PRIO_3953: family 1 extracellular solute-binding protein [K10117]
- PRIO_6502: sugar ABC transporter periplasmic protein [K10117]
- PRIO_4717: extracellular solute-binding protein, family 1 [K10117]
- PRIO_1980: sugar ABC transporter periplasmic protein [K10117]
- PRIO_1331: family 1 extracellular solute-binding protein [K10117]
- PRIO_1341: putative membrane protein [K10117]
- PRIO_3023: extracellular solute-binding protein, family 1 [K10117]
- PRIO_6726: family 1 extracellular solute-binding protein [K10117]
- PRIO_2022: extracellular solute-binding protein family 1 [K10117]
- PRIO_2002: extracellular solute-binding protein family 1 [K10117]
- PRIO_2011: extracellular solute-binding protein [K10117]
- PRIO_1045: transcriptional regulator [K10117]
- PRIO_0400: binding-protein-dependent transporters inner membrane component [K10118]
- PRIO_0864: sugar ABC transporter, permease protein [K10118]
- PRIO_1779: binding-protein-dependent transport system inner membrane protein [K10118]
- yurN (PRIO_1382): putative ABC transporter permease protein YurN [K10118]
- PRIO_2287: binding-protein-dependent transport system inner membrane protein [K10118]
- PRIO_4913: multiple sugar transport system permease [K10118]
- PRIO_1919: binding-protein-dependent transport systems inner membrane component [K10118]
- PRIO_3951: ABC transporter permease [K10118]
- PRIO_4716: ABC transporter, permease protein [K10118]
- PRIO_1981: Potential starch degradation products transporter permease amyD [K10118]
- PRIO_1330: binding-protein-dependent transport system inner membrane protein [K10118]
- PRIO_1342: binding-protein-dependent transport system inner membrane component [K10118]
- PRIO_3679: binding-protein-dependent transport system inner membrane component [K10118]
- PRIO_6725: binding-protein-dependent transport systems inner membrane component [K10118]
- PRIO_2023: binding-protein-dependent transport systems inner membrane component [K10118]
- PRIO_2012: ABC-type sugar transport system [K10118]
- PRIO_1044: binding-protein-dependent transport system inner membrane component [K10118]
- PRIO_1911: ABC transporter, permease protein [K10118]
- PRIO_0401: binding-protein-dependent transporters inner membrane component [K10119]
- PRIO_0865: ABC transporter inner membrane protein [K10119]
- PRIO_1780: sugar ABC transporter permease [K10119]
- yurM (PRIO_1383): putative ABC transporter permease protein YurM [K10119]
- PRIO_2286: binding-protein-dependent transport system inner membrane component [K10119]
- PRIO_4912: binding-protein-dependent transport systems inner membrane component [K10119]
- PRIO_3950: sugar permease [K10119]
- PRIO_4715: binding-protein-dependent transport systems inner membrane component [K10119]
- PRIO_1982: putative starch degradation products transporter permease amyC [K10119]
- PRIO_1329: ABC transporter, permease protein [K10119]
- PRIO_1343: putative membrane protein [K10119]
- PRIO_3678: binding-protein-dependent transport system inner membrane component [K10119]
- PRIO_6724: hypothetical protein [K10119]
- PRIO_2024: binding-protein-dependent transport systems inner membrane component [K10119]
- PRIO_2013: binding-protein-dependent transport system inner membrane component [K10119]
- PRIO_1043: binding-protein-dependent transport system inner membrane component [K10119]
- PRIO_1912: binding-protein-dependent transport systems inner membrane component [K10119]
- PRIO_6488: extracellular solute-binding protein, family 1 [K10232]
- PRIO_6487: binding-protein-dependent transport system inner membrane component [K10233]
- PRIO_6486: binding-protein-dependent transport system inner membrane component [K10234]
- PRIO_3351: putative secreted protein [K17318]
- PRIO_4231: extracellular solute-binding protein family 1 [K17318]
- PRIO_1677: family 1 extracellular solute-binding protein [K17318]
- PRIO_1709: family 1 extracellular solute-binding protein [K17318]
- PRIO_2594: hypothetical protein [K17318]
- PRIO_2603: family 1 extracellular solute-binding protein [K17318]
- PRIO_4324: family 1 extracellular solute-binding protein [K17318]
- PRIO_4356: family 1 extracellular solute-binding protein [K17318]
- PRIO_4359: sugar ABC transporter periplasmic protein [K17318]
- PRIO_1791: sugar ABC transporter periplasmic protein [K17318]
- PRIO_2284: extracellular solute-binding protein, family 1 [K17318]
- PRIO_1004: extracellular solute-binding protein, family 1 [K17318]
- PRIO_5324: family 1 extracellular solute-binding protein [K17318]
- PRIO_5427: extracellular solute-binding protein [K17318]
- PRIO_5430: extracellular solute-binding protein family 1 [K17318]
- PRIO_0367: hypothetical protein [K17318]
- PRIO_4811: extracellular solute-binding protein, family 1 [K17318]
- PRIO_4817: ABC transporter, solute-binding protein [K17318]
- PRIO_4848: ABC transporter substrate-binding protein [K17318]
- PRIO_0729: sugar ABC transporter substrate-binding protein [K17318]
- PRIO_2633: extracellular solute-binding protein family 1 [K17318]
- PRIO_2636: sugar ABC transporter periplasmic protein [K17318]
- PRIO_5262: putative sugar ABC transporter [K17318]
- PRIO_0264: putative secreted protein [K17318]
- PRIO_0269: family 1 extracellular solute-binding protein [K17318]
- PRIO_3282: putative secreted protein [K17318]
- PRIO_4975: extracellular solute-binding protein [K17318]
- PRIO_5810: sugar ABC transporter periplasmic protein [K17318]
- PRIO_5927: hypothetical protein [K17318]
- PRIO_2250: putative secreted protein [K17318]
- PRIO_4863: family 1 extracellular solute-binding protein [K17318]
- PRIO_0578: extracellular solute-binding protein family 1 [K17318]
- PRIO_0598: family 1 extracellular solute-binding protein [K17318]
- PRIO_5010: hypothetical protein [K17318]
- PRIO_5043: sugar ABC transporter periplasmic protein [K17318]
- PRIO_1108: ABC transporter, solute-binding protein [K17318]
- PRIO_2304: putative secreted protein [K17318]
- PRIO_3320: ABC transporter substrate-binding protein [K17318]
- PRIO_5056: extracellular solute-binding protein [K17318]
- PRIO_1689: extracellular solute-binding protein, family 1 [K17318]
- PRIO_5971: ABC transporter, solute-binding protein [K17318]
- PRIO_3349: binding-protein-dependent transport systems inner membrane component [K17319]
- yteP7 (PRIO_4230): putative multiple-sugar transport system permease YteP [K17319]
- yteP1 (PRIO_1675): putative multiple-sugar transport system permease YteP [K17319]
- lplB3 (PRIO_1687): Protein LplB [K17319]
- PRIO_1707: binding-protein-dependent transport systems inner membrane component [K17319]
- yteP5 (PRIO_2592): putative multiple-sugar transport system permease YteP [K17319]
- PRIO_2601: binding-protein-dependent transport systems inner membrane component [K17319]
- lplB9 (PRIO_4323): Protein LplB [K17319]
- PRIO_4361: binding-protein-dependent transport system inner membrane protein [K17319]
- lplB5 (PRIO_1792): Protein LplB [K17319]
- PRIO_2282: binding-protein-dependent transport system inner membrane component [K17319]
- PRIO_2306: binding-protein-dependent transport system inner membrane protein [K17319]
- PRIO_1005: binding-protein-dependent transport system inner membrane protein [K17319]
- PRIO_5326: CUT1 family carbohydrate ABC transporter membrane protein 1 [K17319]
- yteP11 (PRIO_5429): putative multiple-sugar transport system permease YteP [K17319]
- PRIO_0365: binding-protein-dependent transport system inner membrane protein [K17319]
- PRIO_4810: binding-protein-dependent transport system inner membrane component [K17319]
- PRIO_4819: binding-protein-dependent transport systems inner membrane component [K17319]
- yteP9 (PRIO_4847): putative multiple-sugar transport system permease YteP [K17319]
- PRIO_0728: LplB protein [K17319]
- PRIO_2634: binding-protein-dependent transport system inner membrane protein [K17319]
- PRIO_0262: ABC transporter, permease protein [K17319]
- PRIO_0267: ABC transporter, permease protein [K17319]
- PRIO_3283: CUT1 family carbohydrate ABC transporter membrane protein 1 [K17319]
- PRIO_4974: binding-protein-dependent transport system inner membrane protein [K17319]
- PRIO_5929: binding-protein-dependent transport system inner membrane component [K17319]
- yteP15 (PRIO_5973): putative multiple-sugar transport system permease YteP [K17319]
- PRIO_2251: ABC transporter, permease protein [K17319]
- PRIO_4861: binding-protein-dependent transport system inner membrane component [K17319]
- PRIO_0576: ABC transporter, permease protein [K17319]
- lplB1 (PRIO_0600): Protein LplB [K17319]
- lplB7 (PRIO_3318): Protein LplB [K17319]
- PRIO_5008: hypothetical protein [K17319]
- PRIO_5042: binding-protein-dependent transport system inner membrane component [K17319]
- PRIO_5058: ABC transporter, permease protein [K17319]
- PRIO_5812: ABC transporter permease [K17319]
- PRIO_1111: ABC transporter, permease protein [K17319]
- PRIO_3350: binding-protein-dependent transport systems inner membrane component [K17320]
- PRIO_4229: binding-protein-dependent transport systems inner membrane component [K17320]
- PRIO_1676: binding-protein-dependent transport systems inner membrane component [K17320]
- PRIO_1708: binding-protein-dependent transport systems inner membrane component [K17320]
- PRIO_2593: hypothetical protein [K17320]
- lplC3 (PRIO_2602): Protein LplC [K17320]
- lplC7 (PRIO_4322): Protein LplC [K17320]
- PRIO_4360: transmembrane lipoprotein [K17320]
- PRIO_1793: binding-protein-dependent transport system inner membrane protein [K17320]
- PRIO_2283: binding-protein-dependent transport system inner membrane component [K17320]
- PRIO_2305: binding-protein-dependent transport system inner membrane protein [K17320]
- PRIO_1006: binding-protein-dependent transport systems inner membrane component [K17320]
- lplC9 (PRIO_5325): Protein LplC [K17320]
- PRIO_5428: binding-protein-dependent transport system inner membrane protein [K17320]
- PRIO_0366: binding-protein-dependent transport systems inner membrane component [K17320]
- PRIO_4818: binding-protein-dependent transport system inner membrane component [K17320]
- PRIO_4846: binding-protein-dependent transport system inner membrane protein [K17320]
- PRIO_0727: sugar ABC transporter permease [K17320]
- PRIO_2635: sugar ABC transporter permease [K17320]
- PRIO_0263: binding-protein-dependent transport systems inner membrane component [K17320]
- PRIO_0268: binding-protein-dependent transport system inner membrane protein [K17320]
- lplC5 (PRIO_3284): Protein LplC [K17320]
- PRIO_4973: binding-protein-dependent transport system inner membrane protein [K17320]
- PRIO_5928: binding-protein-dependent transport system inner membrane protein [K17320]
- PRIO_2252: binding-protein-dependent transport systems inner membrane component [K17320]
- PRIO_4862: binding-protein-dependent transport system inner membrane component [K17320]
- PRIO_0577: binding-protein-dependent transport systems inner membrane component [K17320]
- lplC1 (PRIO_0599): Protein LplC [K17320]
- PRIO_3319: binding-protein-dependent transport system inner membrane protein [K17320]
- PRIO_5009: hypothetical protein [K17320]
- PRIO_5041: binding-protein-dependent transport system inner membrane component [K17320]
- PRIO_5057: putative protein LplC [K17320]
- PRIO_5811: ABC transporter permease [K17320]
- PRIO_1112: putative protein LplC [K17320]
- PRIO_1688: binding-protein-dependent transport system inner membrane component [K17320]
- PRIO_4809: binding-protein-dependent transport system inner membrane component [K17320]
- PRIO_5972: binding-protein-dependent transport systems inner membrane component [K17320]
- PRIO_3019: extracellular solute-binding protein family 1 [K10240]
- PRIO_6015: extracellular solute-binding protein, family 1 [K10240]
- PRIO_3020: binding-protein-dependent transport systems inner membrane component [K10241]
- PRIO_6014: binding-protein-dependent transport system inner membrane component [K10241]
- PRIO_3021: binding-protein-dependent transport systems inner membrane component [K10242]
- PRIO_6013: binding-protein-dependent transport system inner membrane component [K10242]
- PRIO_5517: sugar ABC transporter periplasmic protein [K17244]
- PRIO_5516: sugar ABC transporter permease [K17245]
- PRIO_5515: sugar ABC transporter permease [K17246]
- araN (PRIO_4832): putative arabinose-binding protein [K17234]
- araP (PRIO_4831): L-arabinose transport system permease protein AraP [K17235]
- araQ (PRIO_4830): L-arabinose transport system permease protein AraQ [K17236]
- chvE (PRIO_2974): Multiple sugar-binding periplasmic receptor ChvE [K10546]
- PRIO_2976: monosaccharide-transporting ATPase [K10547]
- araG (PRIO_2975): L-arabinose transport ATP-binding protein AraG [K10548; EC 7.5.2.-]
- PRIO_5805: basic membrane lipoprotein [K07335]
- PRIO_1622: Purine-binding protein BAB2_0673 [K07335]
- yufN (PRIO_1580): putative lipoprotein YufN [K07335]
- yufP (PRIO_1582): putative ABC transporter permease protein YufP [K23535]
- PRIO_5803: inner-membrane translocator [K23535]
- PRIO_1624: inner-membrane translocator [K23535]
- PRIO_5802: inner-membrane translocator [K23536]
- yufQ (PRIO_1583): putative ABC transporter permease protein YufQ [K23536]
- PRIO_1625: inner-membrane translocator [K23536]
- yufO3 (PRIO_5804): putative ABC transporter ATP-binding protein YufO [K23537]
- PRIO_1623: ABC transporter [K23537]
- yufO1 (PRIO_1581): putative ABC transporter ATP-binding protein YufO [K23537]
- PRIO_4401: periplasmic binding protein/LacI transcriptional regulator [K10439]
- PRIO_2970: arabinose binding protein [K10439]
- PRIO_5030: periplasmic binding protein/LacI transcriptional regulator [K10439]
- PRIO_1966: putative secreted protein [K10439]
- PRIO_1965: putative membrane protein [K10440]
- PRIO_1967: putative membrane protein [K10440]
- PRIO_1964: sugar ABC transporter ATP-binding protein [K10441; EC 7.5.2.7]
- ytfQ (PRIO_5026): ABC transporter periplasmic-binding protein YtfQ [K23508]
- PRIO_5022: periplasmic binding protein/LacI transcriptional regulator [K23508]
- PRIO_5024: inner-membrane translocator [K23509]
- PRIO_5023: inner-membrane translocator [K23509]
- ytfR (PRIO_5025): putative ABC transporter ATP-binding protein YtfR [K10820; EC 7.5.2.9]
- PRIO_4400: periplasmic binding protein/LacI transcriptional regulator [K10540]
- mglC (PRIO_4398): Galactoside transport system permease protein MglC [K10541]
- mglA (PRIO_4399): Galactose/methyl galactoside import ATP-binding protein MglA [K10542; EC 7.5.2.11]
- PRIO_2084: glycerol-3-phosphate ABC transporter substrate-binding protein [K05813]
- PRIO_2085: ABC transporter permease [K05814]
- PRIO_2086: ABC transporter permease [K05815]
- PRIO_5484: phosphate binding protein [K02040]
- pstS (PRIO_3705): Phosphate-binding protein PstS [K02040]
- PRIO_5483: phosphate ABC transporter, inner membrane subunit PstC [K02037]
- yqgH (PRIO_3704): putative ABC transporter permease protein YqgH [K02037]
- PRIO_5482: phosphate ABC transporter permease [K02038]
- yqgI (PRIO_3703): putative ABC transporter permease protein YqgI [K02038]
- pstB2 (PRIO_3702): Phosphate import ATP-binding protein PstB 2 [K02036; EC 7.3.2.1]
- pstB3 (PRIO_2360): Phosphate import ATP-binding protein PstB 3 [K02036; EC 7.3.2.1]
- PRIO_3804: ABC transporter-like protein [K02041; EC 7.3.2.2]
- PRIO_0463: glutamine ABC transporter periplasmic-binding protein [K10036]
- PRIO_0464: glutamine ABC transporter permease [K10037]
- artM1 (PRIO_0465): Arginine transport ATP-binding protein ArtM [K10038; EC 7.4.2.1]
- glnH (PRIO_0807): ABC transporter glutamine-binding protein GlnH [K10039]
- glnM (PRIO_0808): putative glutamine ABC transporter permease protein GlnM [K10040]
- glnP (PRIO_0809): putative glutamine ABC transporter permease protein GlnP [K10040]
- glnQ3 (PRIO_0806): Glutamine transport ATP-binding protein GlnQ [K10041; EC 7.4.2.1]
- PRIO_3061: amino acid ABC transporter [K02424]
- PRIO_6019: hypothetical protein [K02424]
- tcyB (PRIO_3062): L-cystine transport system permease protein TcyB [K10009]
- PRIO_6017: amino acid ABC transporter permease [K10009]
- PRIO_6016: putative amino-acid ABC transporter ATP-binding protein HI_1078 [K10010; EC 7.4.2.1]
- tcyC (PRIO_3063): L-cystine import ATP-binding protein TcyC [K10010; EC 7.4.2.1]
- PRIO_1648: family 3 extracellular solute-binding protein [K16957]
- PRIO_1649: polar amino acid ABC transporter, inner membrane subunit [K16958]
- PRIO_1650: polar amino acid ABC transporter [K16959]
- tcyN (PRIO_1651): L-cystine import ATP-binding protein TcyN [K16960; EC 7.4.2.1]
- PRIO_3795: amino acid ABC transporter substrate-binding protein [K23059]
- PRIO_3794: polar amino acid ABC transporter [K17077]
- artM5 (PRIO_3793): Arginine transport ATP-binding protein ArtM [K23060; EC 7.4.2.1]
- PRIO_1433: Extracellular ligand-binding receptor [K01999]
- PRIO_1429: hypothetical protein [K01997]
- PRIO_1430: ABC transporter [K01998]
- livG (PRIO_1431): High-affinity branched-chain amino acid transport ATP-binding protein LivG [K01995]
- braG (PRIO_1432): High-affinity branched-chain amino acid transport ATP-binding protein BraG [K01996]
- PRIO_5797: nlpa lipoprotein [K02073]
- PRIO_1324: hypothetical protein [K02073]
- PRIO_0934: putative secreted protein [K02073]
- metQ (PRIO_5651): D-methionine-binding lipoprotein MetQ [K02073]
- PRIO_1503: D-methionine-binding lipoprotein metQ [K02073]
- PRIO_6427: ABC-type metal ion transport system, periplasmic component/surface antigen [K02073]
- PRIO_4189: hypothetical protein [K02073]
- PRIO_5798: d-methionine ABC transporter permease [K02072]
- PRIO_0935: methionine ABC transporter permease [K02072]
- PRIO_5652: binding-protein-dependent transport systems inner membrane component [K02072]
- PRIO_1506: binding-protein-dependent transport system inner membrane protein [K02072]
- PRIO_6428: binding-protein-dependent transporters inner membrane component [K02072]
- PRIO_4191: metal ABC transporter permease [K02072]
- PRIO_5799: D-methionine ABC transporter, ATP-binding protein [K02071]
- metN5 (PRIO_0936): Methionine import ATP-binding protein MetN [K02071]
- metN3 (PRIO_5653): Methionine import ATP-binding protein MetN 3 [K02071]
- metN1-1 (PRIO_1505): Methionine import ATP-binding protein MetN 1 [K02071]
- metN7 (PRIO_6429): Methionine import ATP-binding protein MetN [K02071]
- metN1-2 (PRIO_4192): Methionine import ATP-binding protein MetN 1 [K02071]
- oppA (PRIO_5145): Oligopeptide-binding protein OppA [K15580]
- oppB (PRIO_5144): Oligopeptide transport system permease protein OppB [K15581]
- oppC (PRIO_5143): Oligopeptide transport system permease protein OppC [K15582]
- oppD1 (PRIO_3075): Oligopeptide transport ATP-binding protein OppD [K15583]
- oppD3 (PRIO_5142): Oligopeptide transport ATP-binding protein OppD [K15583]
- oppF (PRIO_5141): Oligopeptide transport ATP-binding protein OppF [K10823]
- PRIO_5761: iron iii dicitrate transport protein [K23227]
- PRIO_5760: Fe3+-siderophore ABC transporter permease [K23228]
- PRIO_4704: periplasmic solute-binding protein [K09815]
- PRIO_2500: periplasmic solute binding protein [K09815]
- PRIO_4702: ABC transporter [K09816]
- adcB (PRIO_2499): putative zinc transport system permease protein AdcB [K09816]
- PRIO_4703: ABC transporter related protein [K09817; EC 7.2.2.20]
- adcC (PRIO_2498): putative zinc transport system ATP-binding protein AdcC [K09817; EC 7.2.2.20]
- PRIO_2093: putative membrane protein [K02009]
- cbiM (PRIO_2092): Cobalt transport protein CbiM [K02007]
- PRIO_2094: Cobalt transport protein [K02008]
- PRIO_2095: cobalt ABC transporter, ATP-binding protein [K02006]
- PRIO_6447: putative membrane protein [K03523]
- PRIO_4953: cobalt transport protein [K16785]
- PRIO_0617: cobalt transporter [K16785]
- PRIO_1126: putative membrane protein [K16785]
- ecfA (PRIO_4951): Energy-coupling factor transporter ATP-binding protein EcfA [K16786; EC 7.-.-.-]
- ecfA2-1 (PRIO_0615): Energy-coupling factor transporter ATP-binding protein EcfA 2 [K16786; EC 7.-.-.-]
- PRIO_6448: ABC transporter [K16786; EC 7.-.-.-]
- PRIO_4952: putative cobalt ABC transporter ATPase [K16787; EC 7.-.-.-]
- ecfA2-2 (PRIO_0616): Energy-coupling factor transporter ATP-binding protein EcfA 2 [K16787; EC 7.-.-.-]
- PRIO_6200: ABC transporter [K09693; EC 7.5.2.4]
- PRIO_3311: hypothetical protein [K09813]
- hrtA (PRIO_3312): putative hemin import ATP-binding protein HrtA [K09814; EC 7.6.2.-]
- bceB (PRIO_4233): Bacitracin export permease protein BceB [K11632]
- PRIO_6602: protein of unknown function DUF214 [K11632]
- bceA1 (PRIO_4234): Bacitracin export ATP-binding protein BceA [K11631]
- bceA3 (PRIO_6603): Bacitracin export ATP-binding protein BceA [K11631]
- PRIO_5434: putative membrane protein [K20460]
- PRIO_0535: permease [K20460]
- PRIO_0927: hypothetical protein [K20460]
- PRIO_5433: hypothetical protein [K20461]
- PRIO_0536: hypothetical protein [K20461]
- PRIO_0928: putative membrane protein [K20461]
- bcrA5 (PRIO_5435): Bacitracin transport ATP-binding protein BcrA [K20459]
- bcrA1 (PRIO_0534): Bacitracin transport ATP-binding protein BcrA [K20459]
- bcrA3 (PRIO_0926): Bacitracin transport ATP-binding protein BcrA [K20459]
- PRIO_2427: lantibiotic protection ABC transporter permease subunit, MutE/EpiE family [K20491]
- PRIO_0853: permease [K20491]
- PRIO_0852: permease [K20492]
- PRIO_2428: lantibiotic ABC transporter permease [K20492]
- srtF3 (PRIO_2426): Lantibiotic transport ATP-binding protein SrtF [K20490]
- srtF1 (PRIO_0854): Lantibiotic transport ATP-binding protein SrtF [K20490]
- PRIO_6231: cell division protein [K09811]
- ftsE (PRIO_6232): Cell division ATP-binding protein FtsE [K09812]
- PRIO_1144: putative membrane protein [K16919]
- PRIO_1143: multidrug ABC transporter ATPase [K16921]
- PRIO_0948: ABC transporter ATP-binding protein [K18889]
- yheI (PRIO_3885): putative multidrug resistance ABC transporter ATP-binding/permease protein YheI [K18889]
- PRIO_5242: Xenobiotic-transporting ATPase [K18889]
- yknU1 (PRIO_2199): putative ABC transporter ATP-binding protein YknU [K18889]
- yheH (PRIO_3886): putative multidrug resistance ABC transporter ATP-binding/permease protein YheH [K18890]
- PRIO_5243: xenobiotic ABC transporter ATPase [K18890]
- yknV (PRIO_2200): putative ABC transporter ATP-binding protein YknV [K18890]
- PRIO_0947: ABC transporter [K18890]
- bmrA (PRIO_6359): Multidrug resistance ABC transporter ATP-binding/permease protein BmrA [K18104; EC 7.6.2.2]
- yfiB1 (PRIO_4651): putative ABC transporter ATP-binding protein YfiB [K18887]
- PRIO_2659: ABC transporter, ATP-binding protein [K18887]
- PRIO_6397: ABC transporter-like protein [K18887]
- PRIO_3983: ABC transporter ATPase [K18887]
- PRIO_2658: ABC transporter transmembrane region [K18888]
- PRIO_6396: ABC transporter transmembrane region [K18888]
- yfiC (PRIO_4650): putative ABC transporter ATP-binding protein YfiC [K18888]
- PRIO_3982: putative ABC transporter ATP-binding protein TM_0288 [K18888]
- PRIO_6774: CydD [K16012]
- PRIO_6775: CydC [K16013]
- PRIO_3452: ABC transporter ATP-binding protein [K19350]

## Compounds on the reference map, across all species
Orthophosphate; L-Glutamate; D-Glucose; Heme; Manganese; Glycine; Zinc cation; L-Alanine; L-Lysine; L-Aspartate; Glutathione; Sulfate; L-Arginine; L-Glutamine; L-Serine; Copper; L-Ornithine; L-Phenylalanine; Urea; Nitrite; Sucrose; sn-Glycerol 3-phosphate; D-Fructose; Oligopeptide; Dipeptide; Choline; Glycerol; Biotin; D-Ribose; L-Leucine; Putrescine; L-Histidine; myo-Inositol; N-Acetyl-D-glucosamine; L-Proline; L-Amino acid; D-Mannose; Cobalt ion; D-Xylose; L-Valine; Cellobiose; L-Threonine; Maltose; Adenosine; Lactose; Nitrate; Taurine; Riboflavin; L-Arabinose; HCO3-; Nickel; Inosine; Uridine; Spermidine; Thiosulfate; Deoxyguanosine; D-Galacturonate; Lipopolysaccharide; Thiamine; Xylitol; Guanosine; Mannitol; L-Isoleucine; 5-Aminolevulinate; Pectate; Cytidine; Carnitine; L-Cystine; Raffinose; Erythritol; Deoxyuridine; Deoxyadenosine; Betaine; D-Sorbitol; D-Methionine; Phospholipid; Deoxycytidine; Choline sulfate; Cyclomaltodextrin; alpha,alpha-Trehalose; Orthophosphoric monoester; Hydroxyproline; Inositol 1-phosphate; 4-Trimethylammoniobutanoate; 4-Amino-5-hydroxymethyl-2-methylpyrimidine; Sodium cation; Cyanate; D-Allose; Phthalate; Xylobiose; Bacitracin; Chitobiose; Nopaline; D-Rhamnose; Xanthosine; Lipoprotein; Maltotriose; Maltodextrin; Oleandomycin; Isomaltotriose; Digalacturonate; 2-Aminoethylphosphonate; Galactose oligosaccharide; Methyl beta-D-galactoside; (E)-4-(Trimethylammonio)but-2-enoate; Octopine; Ciprofloxacin; Melibiose; Deoxyinosine; Vitamin B12; Fe(III)hydroxamate; Fe(III)dicitrate; Fe-enterobactin; Molybdate; Norfloxacin; Capsular polysaccharide; Lipo-oligosaccharide; Teichoic acid; Hemine; Sparfloxacin; Moxifloxacin; Polymyxin B; Colistin sulfate; Fe2+; Fe3+; Alkanesulfonate; Coelichelin; AI-2; Mannopine; Nickel(2+); N-Formyl-4-amino-5-aminomethyl-2-methylpyrimidine; alpha-1,5-L-Arabinobiose; alpha-1,5-L-Arabinotriose; alpha-1,5-L-Arabinotetraose; Aldotetraouronic acid; Tungstate; D-Galactofuranose; S-Methyl-L-cysteine; Maltotetraose
